Organism: Triticum dicoccoides
Source: MapMan bin assignment (PLAZA 5.0)

Component VPS11 (2):
- TRIDC2AG040800
- TRIDC2BG043770

Component VPS16/VCL1 (2):
- TRIDC3AG037150
- TRIDC3BG040780

Component VPS18 (2):
LOC119303079, LOC119311757

Component VPS33 (6):
TRIDC7AG045720 TRIDC7BG037650 TRIDC2BG009710 LOC119323309 TRIDC2BG009580 TRIDC6AG053270

Component VPS39 (2):
LOC119286876 LOC119294839

Component VPS41/VAM2 (2):
- LOC119357070 (vacuolar protein sorting-associated protein 41 homolog)
- TRIDC2BG084570

Component VPS3 (1):
TRIDC1AG001220

Component VPS8 (5):
- LOC119320242 (vacuolar protein sorting-associated protein 8 homolog)
- TRIDC7AG061710
- LOC119314796 (uncharacterized LOC119314796)
- TRIDC7AG065880
- TRIDC7BG060340

MapMan bin: Vesicle trafficking > post-Golgi trafficking > vesicle tethering > HOPS/CORVET tethering complexes
Identifier: 22.3.4.9
Parent bin: Vesicle trafficking > post-Golgi trafficking > vesicle tethering
Child terms with annotated genes: Vesicle trafficking > post-Golgi trafficking > vesicle tethering > HOPS/CORVET tethering complexes > component VPS11 (2); Vesicle trafficking > post-Golgi trafficking > vesicle tethering > HOPS/CORVET tethering complexes > component VPS16/VCL1 (2); Vesicle trafficking > post-Golgi trafficking > vesicle tethering > HOPS/CORVET tethering complexes > component VPS18 (2); Vesicle trafficking > post-Golgi trafficking > vesicle tethering > HOPS/CORVET tethering complexes > component VPS33 (6); Vesicle trafficking > post-Golgi trafficking > vesicle tethering > HOPS/CORVET tethering complexes > HOPS-specific component VPS39 (2); Vesicle trafficking > post-Golgi trafficking > vesicle tethering > HOPS/CORVET tethering complexes > HOPS-specific component VPS41/VAM2 (2); Vesicle trafficking > post-Golgi trafficking > vesicle tethering > HOPS/CORVET tethering complexes > CORVET-specific component VPS3 (1); Vesicle trafficking > post-Golgi trafficking > vesicle tethering > HOPS/CORVET tethering complexes > CORVET-specific component VPS8 (5)
